Aromatic Compounds Degradation, B Ketoadipate pathway in Congregibacter litoralis KT71
Subsystem of EMBL GEMs Congregibacter litoralis KT71, a genome-scale metabolic model of Congregibacter litoralis KT71. It holds 6 reactions and 2 genes.
The model file names no subsystems; reactions are grouped by the subsystem or pathway that their identifiers have in BiGG, VMH, KEGG or MetaCyc, so a group may be only a fragment of its pathway.

reaction | equation | compartment | EC | gene rule | PMID
4 hydroxybenzoate NADPHoxygen oxidoreductase  3 hydroxylating | 4-Hydroxybenzoate + H+ + NADPH + O2 => H2O + NADP+ + 3,4-Dihydroxybenzoate | cytosol | 1.14.13.33 | - | -
Protocatechuate 3 4 dioxygenase | O2 + 3,4-Dihydroxybenzoate => 2 H+ + Cis,cis-Butadiene-1,2,4-tricarboxylate | cytosol | 1.13.11.3 | - | -
MUCCY kt | H+ + Cis,cis-Butadiene-1,2,4-tricarboxylate => 4-Carboxymuconolactone | cytosol | 5.5.1.2 | - | -
4CMLCL kt | H+ + 4-Carboxymuconolactone => CO2 + 5-Oxo-4,5-dihydrofuran-2-acetate | cytosol | 4.1.1.44 | - | -
3-oxoadipate enol-lactone hydrolase | H2O + 5-Oxo-4,5-dihydrofuran-2-acetate => H+ + 3-Oxoadipate | cytosol | 3.1.1.24 | WP_008294993.1 or WP_027949132.1 | -
3-oxoadipate CoA-transferase | Succinyl-CoA + 3-Oxoadipate => 3-Oxoadipyl-CoA + Succinate | cytosol | 2.8.3.6 | - | -